Amino acid metabolism > biosynthesis > glutamate family > glutamate-derived amino acids > proline
Saccharum spontaneum, MapMan bin assignment (PLAZA 5.0)

Identifier: 4.1.1.1.4
Parent bin: Amino acid metabolism > biosynthesis > glutamate family > glutamate-derived amino acids
Child terms with annotated genes: Amino acid metabolism > biosynthesis > glutamate family > glutamate-derived amino acids > proline > main pathway (13); Amino acid metabolism > biosynthesis > glutamate family > glutamate-derived amino acids > proline > alternative pathway (4)

Amino acid metabolism > biosynthesis > glutamate family > glutamate-derived amino acids > proline > main pathway (13):
Sspon.03G0026720-2C, Sspon.07G0006580-2B, Sspon.07G0006600-2B, Sspon.03G0026720-1B, Sspon.03G0002750-3D, Sspon.03G0002750-1A, Sspon.03G0002750-1P, Sspon.03G0002750-2C, Sspon.03G0026720-3D, Sspon.03G0026720-1T, Sspon.07G0006600-1A, Sspon.07G0006580-1A, Sspon.07G0023330-1B

Amino acid metabolism > biosynthesis > glutamate family > glutamate-derived amino acids > proline > alternative pathway (4):
Sspon.01G0024190-4D Sspon.01G0026110-2B Sspon.01G0024190-1P Sspon.01G0024190-1A
